Cyanoamino acid metabolism - Microbacterium testaceum
KEGG pathway mts00460
Organism: Microbacterium testaceum (Prokaryotes > Bacteria > Actinomycetota > Microbacterium)
Genes are placed on KEGG's reference pathway by orthology. The organism may not use every step.
Class: Metabolism > Metabolism of other amino acids

Reactions:
3-Cyano-L-alanine => gamma-Glutamyl-beta-cyanoalanine. 3-Cyano-L-alanine + L-Glutamate <=> gamma-Glutamyl-beta-cyanoalanine + H2O (R03970, EC 2.3.2.2). Catalysed by gamma-glutamyltranspeptidase / glutathione hydrolase: MTES_3111.
3-Aminopropiononitrile => gamma-Glutamyl-beta-aminopropiononitrile. 3-Aminopropiononitrile + L-Glutamate <=> gamma-Glutamyl-beta-aminopropiononitrile + H2O (R03971, EC 2.3.2.2). Catalysed by gamma-glutamyltranspeptidase / glutathione hydrolase: MTES_3111.
Dhurrin => (S)-4-Hydroxymandelonitrile. Dhurrin + H2O <=> (S)-4-Hydroxymandelonitrile + beta-D-Glucose (R10035, EC 3.2.1.21). Catalysed by beta-glucosidase: MTES_1715, MTES_1988, MTES_2035, MTES_2447, MTES_2855; beta-glucosidase: MTES_1223, MTES_1957.
Glycine <=> L-Serine. 5,10-Methylenetetrahydrofolate + Glycine + H2O <=> Tetrahydrofolate + L-Serine (R00945, EC 2.1.2.1). Catalysed by glycine hydroxymethyltransferase: glyA (MTES_0683).
Prunasin => Mandelonitrile. Prunasin + H2O <=> Mandelonitrile + D-Glucose (R02558, EC 3.2.1.21). Catalysed by beta-glucosidase: MTES_1715, MTES_1988, MTES_2035, MTES_2447, MTES_2855; beta-glucosidase: MTES_1223, MTES_1957.
Amygdalin => Prunasin. Prunasin + D-Glucose <=> Amygdalin + H2O (R02985, EC 3.2.1.21). Catalysed by beta-glucosidase: MTES_1715, MTES_1988, MTES_2035, MTES_2447, MTES_2855; beta-glucosidase: MTES_1223, MTES_1957.
Lotaustralin => (2R)-2-Hydroxy-2-methylbutanenitrile. Lotaustralin + H2O <=> (2R)-2-Hydroxy-2-methylbutanenitrile + beta-D-Glucose (R10039, EC 3.2.1.21). Catalysed by beta-glucosidase: MTES_1715, MTES_1988, MTES_2035, MTES_2447, MTES_2855; beta-glucosidase: MTES_1223, MTES_1957.
Linamarin => Acetone cyanohydrin. Linamarin + H2O <=> Acetone cyanohydrin + beta-D-Glucose (R10040, EC 3.2.1.21). Catalysed by beta-glucosidase: MTES_1715, MTES_1988, MTES_2035, MTES_2447, MTES_2855; beta-glucosidase: MTES_1223, MTES_1957.
